A KEGG organism pathway
Organism: Legionella israelensis (Prokaryotes > Bacteria > other Gammaproteobacteria > Legionella)
The steps and any description are KEGG's general ones. This genome's genes are matched to them by orthology.

Reaction sequence 1
Step 1: L-Leucine <=> 4-Methyl-2-oxopentanoate. L-Leucine + 2-Oxoglutarate <=> 4-Methyl-2-oxopentanoate + L-Glutamate (R01090, EC 2.6.1.42). Catalysed by branched-chain amino acid aminotransferase: E4T55_11595.
Step 2: 4-Methyl-2-oxopentanoate + Enzyme N6-(lipoyl)lysine => [Dihydrolipoyllysine-residue (2-methylpropanoyl)transferase] S-(3-methylbutanoyl)dihydrolipoyllysine. 4-Methyl-2-oxopentanoate + Thiamin diphosphate <=> 3-Methyl-1-hydroxybutyl-ThPP + CO2 (R07601, EC 1.2.4.4). Catalysed by 2-oxoisovalerate dehydrogenase E1 component subunit alpha: pdhA (E4T55_14655); 2-oxoisovalerate dehydrogenase E1 component subunit beta: E4T55_14650; 2-oxoisovalerate dehydrogenase E1 component: E4T55_09975. Then: 3-Methyl-1-hydroxybutyl-ThPP + Enzyme N6-(lipoyl)lysine <=> [Dihydrolipoyllysine-residue (2-methylpropanoyl)transferase] S-(3-methylbutanoyl)dihydrolipoyllysine + Thiamin diphosphate (R07602, EC 1.2.4.4). Catalysed by 2-oxoisovalerate dehydrogenase E1 component subunit alpha: pdhA; 2-oxoisovalerate dehydrogenase E1 component subunit beta: E4T55_14650; 2-oxoisovalerate dehydrogenase E1 component: E4T55_09975.
Step 3: [Dihydrolipoyllysine-residue (2-methylpropanoyl)transferase] S-(3-methylbutanoyl)dihydrolipoyllysine => 3-Methylbutanoyl-CoA + Enzyme N6-(dihydrolipoyl)lysine. 3-Methylbutanoyl-CoA + Enzyme N6-(dihydrolipoyl)lysine <=> CoA + [Dihydrolipoyllysine-residue (2-methylpropanoyl)transferase] S-(3-methylbutanoyl)dihydrolipoyllysine (R04097, EC 2.3.1.168). Catalysed by 2-oxoisovalerate dehydrogenase E2 component (dihydrolipoyl transacylase): E4T55_14645.
Step 4: Enzyme N6-(dihydrolipoyl)lysine => Enzyme N6-(lipoyl)lysine. Enzyme N6-(dihydrolipoyl)lysine + NAD+ <=> Enzyme N6-(lipoyl)lysine + NADH + H+ (R07618, EC 1.8.1.4). Catalysed by dihydrolipoyl dehydrogenase: lpdA (E4T55_00775), E4T55_14500.
Step 5: From the product of step 3: 3-Methylbutanoyl-CoA => 3-Methylcrotonyl-CoA. 3-Methylbutanoyl-CoA + FAD <=> 3-Methylcrotonyl-CoA + FADH2 (R04095, EC 1.3.8.4). Catalysed by isovaleryl-CoA dehydrogenase: E4T55_02550.
Step 6: 3-Methylcrotonyl-CoA => 3-Methylglutaconyl-CoA. ATP + 3-Methylcrotonyl-CoA + HCO3- <=> ADP + Orthophosphate + 3-Methylglutaconyl-CoA (R04138, EC 6.4.1.4). Catalysed by 3-methylcrotonyl-CoA carboxylase alpha subunit: E4T55_02575; 3-methylcrotonyl-CoA carboxylase beta subunit: E4T55_02565.
Step 7: 3-Methylglutaconyl-CoA <=> (S)-3-Hydroxy-3-methylglutaryl-CoA. (S)-3-Hydroxy-3-methylglutaryl-CoA <=> 3-Methylglutaconyl-CoA + H2O (R02085, EC 4.2.1.18). Catalysed by methylglutaconyl-CoA hydratase: E4T55_02570.
Step 8: (S)-3-Hydroxy-3-methylglutaryl-CoA => Acetoacetate. (S)-3-Hydroxy-3-methylglutaryl-CoA <=> Acetyl-CoA + Acetoacetate (R01360, EC 4.1.3.4). Catalysed by hydroxymethylglutaryl-CoA lyase: E4T55_02580.

Further reactions
  L-Leucine <=> 4-Methyl-2-oxopentanoate. L-Leucine + H2O + NAD+ <=> 4-Methyl-2-oxopentanoate + Ammonia + NADH + H+ (R01088, EC 1.4.1.9). Catalysed by leucine dehydrogenase: E4T55_09250.
  3-Methyl-2-oxobutanoic acid + Thiamin diphosphate => 2-Methyl-1-hydroxypropyl-ThPP. 3-Methyl-2-oxobutanoic acid + Thiamin diphosphate <=> 2-Methyl-1-hydroxypropyl-ThPP + CO2 (R07599, EC 1.2.4.4). Catalysed by 2-oxoisovalerate dehydrogenase E1 component subunit alpha: pdhA; 2-oxoisovalerate dehydrogenase E1 component subunit beta: E4T55_14650; 2-oxoisovalerate dehydrogenase E1 component: E4T55_09975.
  2-Methyl-1-hydroxypropyl-ThPP + Enzyme N6-(lipoyl)lysine <=> [Dihydrolipoyllysine-residue (2-methylpropanoyl)transferase] S-(2-methylpropanoyl)dihydrolipoyllysine + Thiamin diphosphate (R07600, EC 1.2.4.4). Catalysed by 2-oxoisovalerate dehydrogenase E1 component subunit alpha: pdhA; 2-oxoisovalerate dehydrogenase E1 component subunit beta: E4T55_14650; 2-oxoisovalerate dehydrogenase E1 component: E4T55_09975.
  (S)-3-Methyl-2-oxopentanoic acid + Thiamin diphosphate => 2-Methyl-1-hydroxybutyl-ThPP. (S)-3-Methyl-2-oxopentanoic acid + Thiamin diphosphate <=> 2-Methyl-1-hydroxybutyl-ThPP + CO2 (R07603, EC 1.2.4.4). Catalysed by 2-oxoisovalerate dehydrogenase E1 component subunit alpha: pdhA; 2-oxoisovalerate dehydrogenase E1 component subunit beta: E4T55_14650; 2-oxoisovalerate dehydrogenase E1 component: E4T55_09975.
  Enzyme N6-(lipoyl)lysine + 2-Methyl-1-hydroxybutyl-ThPP => [Dihydrolipoyllysine-residue (2-methylpropanoyl)transferase] S-(2-methylbutanoyl)dihydrolipoyllysine + Thiamin diphosphate. 2-Methyl-1-hydroxybutyl-ThPP + Enzyme N6-(lipoyl)lysine <=> [Dihydrolipoyllysine-residue (2-methylpropanoyl)transferase] S-(2-methylbutanoyl)dihydrolipoyllysine + Thiamin diphosphate (R07604, EC 1.2.4.4). Catalysed by 2-oxoisovalerate dehydrogenase E1 component subunit alpha: pdhA; 2-oxoisovalerate dehydrogenase E1 component subunit beta: E4T55_14650; 2-oxoisovalerate dehydrogenase E1 component: E4T55_09975.
  [Dihydrolipoyllysine-residue (2-methylpropanoyl)transferase] S-(2-methylbutanoyl)dihydrolipoyllysine => (S)-2-Methylbutanoyl-CoA + Enzyme N6-(dihydrolipoyl)lysine. (S)-2-Methylbutanoyl-CoA + Enzyme N6-(dihydrolipoyl)lysine <=> CoA + [Dihydrolipoyllysine-residue (2-methylpropanoyl)transferase] S-(2-methylbutanoyl)dihydrolipoyllysine (R03174, EC 2.3.1.168). Catalysed by 2-oxoisovalerate dehydrogenase E2 component (dihydrolipoyl transacylase): E4T55_14645.
  2-Methylbut-2-enoyl-CoA => (2S,3S)-3-Hydroxy-2-methylbutanoyl-CoA. (2S,3S)-3-Hydroxy-2-methylbutanoyl-CoA <=> 2-Methylbut-2-enoyl-CoA + H2O (R04204, EC 4.2.1.17). Catalysed by 3-hydroxyacyl-CoA dehydrogenase / enoyl-CoA hydratase / 3-hydroxybutyryl-CoA epimerase: E4T55_01675.
  (2S,3S)-3-Hydroxy-2-methylbutanoyl-CoA <=> 2-Methylacetoacetyl-CoA. (2S,3S)-3-Hydroxy-2-methylbutanoyl-CoA + NAD+ <=> 2-Methylacetoacetyl-CoA + NADH + H+ (R04203, EC 1.1.1.35). Catalysed by 3-hydroxyacyl-CoA dehydrogenase / enoyl-CoA hydratase / 3-hydroxybutyryl-CoA epimerase: E4T55_01675.
  2-Methylacetoacetyl-CoA => Propanoyl-CoA + Acetyl-CoA. Propanoyl-CoA + Acetyl-CoA <=> CoA + 2-Methylacetoacetyl-CoA (R00927, EC 2.3.1.16). Catalysed by acetyl-CoA acyltransferase: E4T55_00010.
  Acetyl-CoA <=> Acetoacetyl-CoA. 2 Acetyl-CoA <=> CoA + Acetoacetyl-CoA (R00238, EC 2.3.1.16, 2.3.1.9). Catalysed by acetyl-CoA C-acetyltransferase: E4T55_01680, E4T55_02555, E4T55_04410; acetyl-CoA acyltransferase: E4T55_00010.
  [Dihydrolipoyllysine-residue (2-methylpropanoyl)transferase] S-(2-methylpropanoyl)dihydrolipoyllysine => 2-Methylpropanoyl-CoA + Enzyme N6-(dihydrolipoyl)lysine. 2-Methylpropanoyl-CoA + Enzyme N6-(dihydrolipoyl)lysine <=> CoA + [Dihydrolipoyllysine-residue (2-methylpropanoyl)transferase] S-(2-methylpropanoyl)dihydrolipoyllysine (R02662, EC 2.3.1.168). Catalysed by 2-oxoisovalerate dehydrogenase E2 component (dihydrolipoyl transacylase): E4T55_14645.
  2-Methylprop-2-enoyl-CoA => (S)-3-Hydroxyisobutyryl-CoA. 2-Methylprop-2-enoyl-CoA + H2O <=> (S)-3-Hydroxyisobutyryl-CoA (R04224, EC 4.2.1.17). Catalysed by 3-hydroxyacyl-CoA dehydrogenase / enoyl-CoA hydratase / 3-hydroxybutyryl-CoA epimerase: E4T55_01675.
  (S)-3-Hydroxyisobutyrate <=> (S)-Methylmalonate semialdehyde. (S)-3-Hydroxyisobutyrate + NAD+ <=> (S)-Methylmalonate semialdehyde + NADH + H+ (R05066, EC 1.1.1.31). Catalysed by 3-hydroxyisobutyrate dehydrogenase: mmsB (E4T55_08265).
  (S)-Methylmalonate semialdehyde => Methylmalonate. (S)-Methylmalonate semialdehyde + NAD+ + H2O <=> Methylmalonate + NADH + H+ (R03869, EC 1.2.1.3). Catalysed by aldehyde dehydrogenase (NAD+): E4T55_14000.
  3-Methylcrotonyl-CoA <=> 3-Hydroxyisovaleryl-CoA. 3-Hydroxyisovaleryl-CoA <=> 3-Methylcrotonyl-CoA + H2O (R04137, EC 4.2.1.17). Catalysed by 3-hydroxyacyl-CoA dehydrogenase / enoyl-CoA hydratase / 3-hydroxybutyryl-CoA epimerase: E4T55_01675.
  Acetoacetate => Acetoacetyl-CoA. ATP + Acetoacetate + CoA <=> AMP + Diphosphate + Acetoacetyl-CoA (R01357, EC 6.2.1.16). Catalysed by acetoacetyl-CoA synthetase: E4T55_02585.
  L-Valine <=> 3-Methyl-2-oxobutanoic acid. L-Valine + 2-Oxoglutarate <=> 3-Methyl-2-oxobutanoic acid + L-Glutamate (R01214, EC 2.6.1.42). Catalysed by branched-chain amino acid aminotransferase: E4T55_11595.
  L-Valine <=> 3-Methyl-2-oxobutanoic acid. L-Valine + H2O + NAD+ <=> 3-Methyl-2-oxobutanoic acid + Ammonia + NADH + H+ (R01434, EC 1.4.1.9). Catalysed by leucine dehydrogenase: E4T55_09250.
  2-Methyl-3-oxopropanoate => Propanoyl-CoA. 2-Methyl-3-oxopropanoate + CoA + NAD+ <=> Propanoyl-CoA + CO2 + NADH + H+ (R00922, EC 1.2.1.27). Catalysed by malonate-semialdehyde dehydrogenase (acetylating) / methylmalonate-semialdehyde dehydrogenase: E4T55_08260.
  L-Isoleucine <=> (S)-3-Methyl-2-oxopentanoic acid. L-Isoleucine + 2-Oxoglutarate <=> (S)-3-Methyl-2-oxopentanoic acid + L-Glutamate (R02199, EC 2.6.1.42). Catalysed by branched-chain amino acid aminotransferase: E4T55_11595.

Name of this pathway: Valine, leucine and isoleucine degradation - Legionella israelensis
KEGG pathway lib00280
Class: Metabolism > Amino acid metabolism

Modules complete in this genome
  Leucine degradation, leucine => acetoacetate + acetyl-CoA (M00036)
